Organism: Pseudomonas rhizosphaerae. Proteins placed by automatic annotation (unreviewed entries).

Sub-pathway: 1-deoxy-D-xylulose 5-phosphate from D-glyceraldehyde 3-phosphate and pyruvate
Step 1 of 1: 1-deoxy-D-xylulose-5-phosphate synthase (EC 2.2.1.7). Genes: dxs (LT40_18930, A0A089YUS0)
  D-glyceraldehyde 3-phosphate + pyruvate + H(+) = 1-deoxy-D-xylulose 5-phosphate + CO2 [RHEA:12605]

Pathway: 1-deoxy-D-xylulose 5-phosphate biosynthesis (metabolic intermediate biosynthesis) in Pseudomonas rhizosphaerae.
